Organism: Brassica oleracea
Source: MapMan bin assignment (PLAZA 5.0)

Genes assigned to this bin (6):
BolC2t07984H, BolC3t14181H, BolC3t14187H, BolC6t36400H, BolC9t57193H, BolC9t57249H

MapMan bin: Protein homeostasis > proteolysis > serine-type peptidase activities > mitochondrion Clp-type protease complex > chaperone component ClpX
Identifier: 19.4.2.8.2
Parent bin: Protein homeostasis > proteolysis > serine-type peptidase activities > mitochondrion Clp-type protease complex
